Ectoine biosynthesis in Alkalicoccobacillus porphyridii

Class: Amine and polyamine biosynthesis. Proteins placed by automatic annotation (unreviewed entries).

Sub-pathway: L-ectoine from L-aspartate 4-semialdehyde
Step 1 of 3: diaminobutyrate--2-oxoglutarate transaminase (EC 2.6.1.76). Genes: ectB (FN960_17205, A0A553ZUV9)
  L-2,4-diaminobutanoate + 2-oxoglutarate = L-aspartate 4-semialdehyde + L-glutamate [RHEA:11160]
Step 2 of 3: diaminobutyrate acetyltransferase (EC 2.3.1.178). Genes: ectA (FN960_17200, A0A553ZUU3)
  L-2,4-diaminobutanoate + acetyl-CoA = (2S)-4-acetamido-2-aminobutanoate + CoA + H(+) [RHEA:16901]
Step 3 of 3: ectoine synthase (EC 4.2.1.108). Genes: ectC (FN960_17210, A0A553ZUP9)
  (2S)-4-acetamido-2-aminobutanoate = L-ectoine + H2O [RHEA:17281]
